Organism: Arabidopsis thaliana
Source: MapMan bin assignment (Mercator4 X4, Ensembl Plants 39)

Adenosine deamination (2):
- EMB2820 (Cytidine/deoxycytidylate deaminase family protein)
- emb2191 (Cytidine/deoxycytidylate deaminase family protein)

MapMan bin: RNA processing > RNA editing
Identifier: 16.6
Parent bin: RNA processing
Child terms with annotated genes: RNA processing > RNA editing > adenosine deamination (2)
